A KEGG organism pathway
Organism: Deinococcus rubellus (Prokaryotes > Bacteria > Deinococcota > Deinococcus)
The steps and any description are KEGG's general ones. This genome's genes are matched to them by orthology.

[Reaction sequence 1]
(1) D-Glyceraldehyde 3-phosphate + Pyruvate <=> 1-Deoxy-D-xylulose 5-phosphate. Pyruvate + D-Glyceraldehyde 3-phosphate <=> 1-Deoxy-D-xylulose 5-phosphate + CO2 (R05636, EC 2.2.1.7). Catalysed by 1-deoxy-D-xylulose-5-phosphate synthase: dxs (N0D28_05595).
(2) 1-Deoxy-D-xylulose 5-phosphate => 2-C-Methyl-D-erythritol 4-phosphate. 2-C-Methyl-D-erythritol 4-phosphate + NADP+ <=> 1-Deoxy-D-xylulose 5-phosphate + NADPH + H+ (R05688, EC 1.1.1.267). Catalysed by 1-deoxy-D-xylulose-5-phosphate reductoisomerase: dxr (N0D28_08975).
(3) 2-C-Methyl-D-erythritol 4-phosphate => 4-(Cytidine 5'-diphospho)-2-C-methyl-D-erythritol. 2-C-Methyl-D-erythritol 4-phosphate + CTP <=> 4-(Cytidine 5'-diphospho)-2-C-methyl-D-erythritol + Diphosphate (R05633, EC 2.7.7.60). Catalysed by 2-C-methyl-D-erythritol 4-phosphate cytidylyltransferase: ispD (N0D28_14900).
(4) 4-(Cytidine 5'-diphospho)-2-C-methyl-D-erythritol => 2-Phospho-4-(cytidine 5'-diphospho)-2-C-methyl-D-erythritol. 4-(Cytidine 5'-diphospho)-2-C-methyl-D-erythritol + ATP <=> 2-Phospho-4-(cytidine 5'-diphospho)-2-C-methyl-D-erythritol + ADP (R05634, EC 2.7.1.148). Catalysed by 4-diphosphocytidyl-2-C-methyl-D-erythritol kinase: N0D28_14895.
(5) 2-Phospho-4-(cytidine 5'-diphospho)-2-C-methyl-D-erythritol => 2-C-Methyl-D-erythritol 2,4-cyclodiphosphate. 2-Phospho-4-(cytidine 5'-diphospho)-2-C-methyl-D-erythritol <=> 2-C-Methyl-D-erythritol 2,4-cyclodiphosphate + CMP (R05637, EC 4.6.1.12). Catalysed by 2-C-methyl-D-erythritol 2,4-cyclodiphosphate synthase: ispF (N0D28_02110).
(6) 2-C-Methyl-D-erythritol 2,4-cyclodiphosphate => 1-Hydroxy-2-methyl-2-butenyl 4-diphosphate. 2-C-Methyl-D-erythritol 2,4-cyclodiphosphate + 2 Reduced ferredoxin <=> 1-Hydroxy-2-methyl-2-butenyl 4-diphosphate + H2O + 2 Oxidized ferredoxin (R08689, EC 1.17.7.1). Catalysed by (E)-4-hydroxy-3-methylbut-2-enyl-diphosphate synthase: ispG (N0D28_07505). Alternatively: 1-Hydroxy-2-methyl-2-butenyl 4-diphosphate + H2O + Oxidized flavodoxin <=> 2-C-Methyl-D-erythritol 2,4-cyclodiphosphate + Reduced flavodoxin (R10859, EC 1.17.7.3). Catalysed by (E)-4-hydroxy-3-methylbut-2-enyl-diphosphate synthase: ispG.
(7) 1-Hydroxy-2-methyl-2-butenyl 4-diphosphate => Isopentenyl diphosphate. 1-Hydroxy-2-methyl-2-butenyl 4-diphosphate + 2 Reduced ferredoxin + 2 H+ <=> Isopentenyl diphosphate + 2 Oxidized ferredoxin + H2O (R05884, EC 1.17.7.4). Catalysed by 4-hydroxy-3-methylbut-2-en-1-yl diphosphate reductase: ispH (N0D28_06730).
(8) Isopentenyl diphosphate <=> Dimethylallyl diphosphate (R01123, EC 5.3.3.2). Catalysed by isopentenyl-diphosphate Delta-isomerase: fni (N0D28_13335).

[Reaction sequence 2]
(1) Dimethylallyl diphosphate + Isopentenyl diphosphate => Geranyl diphosphate. Dimethylallyl diphosphate + Isopentenyl diphosphate <=> Diphosphate + Geranyl diphosphate (R01658, EC 2.5.1.1). Catalysed by geranylgeranyl diphosphate synthase, type II: N0D28_11845.
(2) Geranyl diphosphate + Isopentenyl diphosphate => trans,trans-Farnesyl diphosphate. Geranyl diphosphate + Isopentenyl diphosphate <=> Diphosphate + trans,trans-Farnesyl diphosphate (R02003, EC 2.5.1.10). Catalysed by geranylgeranyl diphosphate synthase, type II: N0D28_11845.
(3) trans,trans-Farnesyl diphosphate + Isopentenyl diphosphate => Geranylgeranyl diphosphate. trans,trans-Farnesyl diphosphate + Isopentenyl diphosphate <=> Diphosphate + Geranylgeranyl diphosphate (R02061, EC 2.5.1.29). Catalysed by geranylgeranyl diphosphate synthase, type II: N0D28_11845.

[Further reactions]
  Acetyl-CoA <=> Acetoacetyl-CoA. 2 Acetyl-CoA <=> CoA + Acetoacetyl-CoA (R00238, EC 2.3.1.16). Catalysed by acetyl-CoA acyltransferase: N0D28_14605.
  trans-Anhydromevalonate 5-phosphate => Isopentenyl phosphate. trans-Anhydromevalonate 5-phosphate <=> Isopentenyl phosphate + CO2 (R12895, EC 4.1.1.126). Catalysed by flavin prenyltransferase: N0D28_14905.
  Geranyl diphosphate + Isopentenyl diphosphate => 2-cis,6-trans-Farnesyl diphosphate. Geranyl diphosphate + Isopentenyl diphosphate <=> 2-cis,6-trans-Farnesyl diphosphate + Diphosphate (R08528, EC 2.5.1.68). Catalysed by short-chain Z-isoprenyl diphosphate synthase: N0D28_02920.
  1-Hydroxy-2-methyl-2-butenyl 4-diphosphate => Dimethylallyl diphosphate. Dimethylallyl diphosphate + 2 Oxidized ferredoxin + H2O <=> 1-Hydroxy-2-methyl-2-butenyl 4-diphosphate + 2 Reduced ferredoxin + 2 H+ (R08210, EC 1.17.7.4). Catalysed by 4-hydroxy-3-methylbut-2-en-1-yl diphosphate reductase: ispH.
  trans,trans-Farnesyl diphosphate => all-trans-Octaprenyl diphosphate. trans,trans-Farnesyl diphosphate + 5 Isopentenyl diphosphate <=> all-trans-Octaprenyl diphosphate + 5 Diphosphate (R09248, EC 2.5.1.90). Catalysed by octaprenyl-diphosphate synthase: N0D28_10165.

This pathway is Terpenoid backbone biosynthesis - Deinococcus rubellus.
KEGG pathway drb00900
Class: Metabolism > Metabolism of terpenoids and polyketides

[Modules complete in this genome]
  C10-C20 isoprenoid biosynthesis, bacteria (M00364)
  C5 isoprenoid biosynthesis, non-mevalonate pathway (M00096)
